UDP-alpha-D-glucuronate biosynthesis in Actinomadura rayongensis

Class: Nucleotide-sugar biosynthesis. Proteins placed by automatic annotation (unreviewed entries).

Sub-pathway: UDP-alpha-D-glucuronate from UDP-alpha-D-glucose
Step 1 of 1: UDP-glucose 6-dehydrogenase (EC 1.1.1.22). Genes: GQ466_11655 (A0A6I4W5Z5), GQ466_22840 (A0A6I4WB18)
  UDP-alpha-D-glucose + 2 NAD(+) + H2O = UDP-alpha-D-glucuronate + 2 NADH + 3 H(+) [RHEA:23596]
